Organism: Oryza sativa Japonica Group
Source: MapMan bin assignment (MapMan store resource 541)

Genes assigned to this bin (1):
- LOC4337511 (tubulin-folding cofactor B)

MapMan bin: Cytoskeleton organisation > actin and tubulin folding > post-CCT Tubulin folding pathway > TFC tubulin folding cofactors > cofactor (TFC-B)
Identifier: 20.3.3.1.2
Parent bin: Cytoskeleton organisation > actin and tubulin folding > post-CCT Tubulin folding pathway > TFC tubulin folding cofactors
